One subsystem of KBase model GCF_000016325.1, a genome-scale metabolic model of Enterobacter sp. 638: 14 reactions and 13 genes.
The model file names no subsystems; reactions are grouped by the subsystem or pathway that their identifiers have in BiGG, VMH, KEGG or MetaCyc, so a group may be only a fragment of its pathway.

- Neu5Ac ⇌ Pyruvate + N-Acetyl-D-mannosamine in the cytosol. N-Acetylneuraminate pyruvate-lyase (N-acetyl-D-mannosamine-forming) (EC 2.7.1.59, 4.1.3.3, 4.2.1.66), encoded by ENT638_RS18860. KEGG R01811.
- ATP + N-Acetyl-D-mannosamine ⇌ ADP + H+ + N-Acetylmannosamine 6-phosphate in the cytosol. ATP:N-acyl-D-mannosamine 6-phosphotransferase (EC 2.7.1.60), encoded by ENT638_RS18850. KEGG R02705.
- H2O + N-Acetyl-D-glucosamine 6-phosphate ⇌ Acetate + D-Glucosamine phosphate in the cytosol. N-Acetyl-D-glucosamine-6-phosphate amidohydrolase (EC 3.5.1.25), encoded by ENT638_RS06265. KEGG R02059.
- H2O + D-Glucosamine phosphate → NH3 + D-fructose-6-phosphate in the cytosol. D-glucosamine-6-phosphate aminohydrolase (ketol isomerizing) (EC 3.5.99.6), encoded by ENT638_RS06270. KEGG R00765.
- D-Glucosamine1-phosphate ⇌ D-Glucosamine phosphate in the cytosol. D-Glucosamine 1-phosphate 1,6-phosphomutase (EC 5.4.2.10), encoded by ENT638_RS18605. KEGG R02060.
- NADP + UDP-MurNAc ⇌ NADPH + H+ + UDP-N-acetylglucosamine enolpyruvate in the cytosol. UDP-N-acetylmuramate:NADP+ oxidoreductase (EC 1.1.1.158, 1.3.1.98), encoded by ENT638_RS20300. KEGG R03192.
- UDP-N-acetylglucosamine + Phosphoenolpyruvate ⇌ Phosphate + UDP-N-acetylglucosamine enolpyruvate in the cytosol. Phosphoenolpyruvate:UDP-N-acetyl-D-glucosamine 1-carboxyvinyl-transferase (EC 2.5.1.7), encoded by ENT638_RS18680. KEGG R00660.
- H2O + Chitobiose → 2 N-Acetyl-D-glucosamine in the cytosol. chitobiose N-acetylglucosaminohydrolase (EC 3.2.1.52), encoded by ENT638_RS02325. KEGG R00022.
- Acetyl-CoA + D-Glucosamine1-phosphate → CoA + H+ + N-Acetyl-D-glucosamine1-phosphate in the cytosol. Acetyl-CoA:D-glucosamine-1-phosphate N-acetyltransferase (EC 2.3.1.157), encoded by ENT638_RS21355. KEGG R05332.
- UTP + N-Acetyl-D-glucosamine1-phosphate ⇌ PPi + UDP-N-acetylglucosamine in the cytosol. UTP:N-acetyl-alpha-D-glucosamine-1-phosphate uridylyltransferase (EC 2.7.7.23), encoded by ENT638_RS21355. KEGG R00416.
- H2O + UDP-N-acetylglucosamine → UDP + N-Acetyl-D-mannosamine in the cytosol. UDP-N-acetyl-D-glucosamine 2-epimerase (EC 3.2.1.183, 5.1.3.14), encoded by ENT638_RS20630. KEGG R00414.
- UDP-N-acetylglucosamine ⇌ UDP-N-acetyl-D-galactosamine in the cytosol. UDP-N-acetyl-D-glucosamine 4-epimerase (EC 5.1.3.2, 5.1.3.7), encoded by ENT638_RS06580 or (ENT638_RS10130 and ENT638_RS06580). KEGG R00418.
- UDP-N-acetylglucosamine ⇌ UDP-N-acetyl-D-mannosamine in the cytosol. UDP-N-acetyl-D-glucosamine 2-epimerase (EC 5.1.3.14), encoded by ENT638_RS20630. KEGG R00420.
- H2O + 2 NAD + UDP-N-acetyl-D-mannosamine ⇌ 2 NADH + 3 H+ + UDP-N-acetyl-D-mannosaminouronate in the cytosol. UDP-N-acetyl-D-mannosamine:NAD+ 1-oxidoreductase (EC 1.1.1.-, 1.1.1.336), encoded by ENT638_RS20625. KEGG R03317.

Subsystem: Amino sugar and nucleotide sugar metabolism